1 > 1 > 8 > 1 > 6 > 2 > 1
Solanum tuberosum, MapMan bin assignment (Mercator4 v7, UniTato)

Identifier: 1.1.8.1.6.2.1
Parent bin: 1 > 1 > 8 > 1 > 6 > 2

Genes assigned to this bin (3):
- Soltu.DM.02G011600
- Soltu.DM.06G030400
- Soltu.DM.11G023190
